A KEGG organism pathway
Organism: Paraburkholderia sabiae (Prokaryotes > Bacteria > Betaproteobacteria > Paraburkholderia)
Projected from a reference pathway through KEGG orthologs, so not all of it need apply to this organism.

[Reactions]
- Malonyl-CoA + Acyl-carrier protein => Malonyl-[acyl-carrier protein]. Malonyl-CoA + Acyl-carrier protein <=> CoA + Malonyl-[acyl-carrier protein] (R01626, EC 2.3.1.39). Catalysed by [acyl-carrier-protein] S-malonyltransferase: fabD (QEN71_04550).
- Apo-[acyl-carrier protein] => Acyl-carrier protein. CoA + Apo-[acyl-carrier protein] <=> Adenosine 3',5'-bisphosphate + Acyl-carrier protein (R01625, EC 2.7.8.7). Catalysed by holo-[acyl-carrier protein] synthase: acpS (QEN71_04630).

[Other genes on the map]
- QEN71_03810: phosphopantetheine-binding protein [K02078]
- QEN71_03815: acyl carrier protein [K02078]
- acpP (QEN71_04560): acyl carrier protein [K02078]

[Compounds on the reference map, across all species]
Acetyl-CoA; D-Glucose; Malonyl-CoA; Acyl-carrier protein; alpha,alpha-Trehalose; Malonyl-[acyl-carrier protein]; Long-chain acyl-CoA; Apo-[acyl-carrier protein]; Long-chain acyl-[acyl-carrier protein]; Very-long-chain acyl-CoA; Glucose monomycolate; Very-long-chain alpha-carboxyacyl-CoA; Long-chain 3-oxoacyl-[acyl-carrier protein]; Long-chain (3R)-3-hydroxyacyl-[acyl-carrier protein]; Long-chain trans-2-enoyl-[acyl-carrier protein]; Very-long-chain acyl-[acyl-carrier protein]; Very-long-chain 3-oxoacyl-[acyl-carrier protein]; Very-long-chain (3R)-3-hydroxyacyl-[acyl-carrier protein]; Very-long-chain trans-2-enoyl-[acyl-carrier protein]; Ultra-long-chain mono-unsaturated acyl-[acyl-carrier protein]; Ultra-long-chain mono-unsaturated 3-oxo-fatty acyl-[acyl-carrier protein]; Ultra-long-chain mono-unsaturated (3R)-3-hydroxyacyl-[acyl-carrier protein]; Ultra-long-chain mono-unsaturated trans-2-enoyl-[acyl-carrier protein]; Ultra-long-chain di-unsaturated acyl-[acyl-carrier protein]; Ultra-long-chain di-unsaturated 3-oxo-fatty acyl-[acyl-carrier protein]; Ultra-long-chain di-unsaturated (3R)-3-hydroxyacyl-[acyl-carrier protein]; Ultra-long-chain di-unsaturated trans-2-enoyl-[acyl-carrier protein]; Meromycolic acid; Meromycoloyl-[acp Pks13]; Trehalose mycolic-beta-ketoester; Trehalose monomycolate; Trehalose dimycolate; Mycolic acid; mAGP

The pathway described above: Mycolic acid biosynthesis - Paraburkholderia sabiae
KEGG pathway psaa00074
Class: Metabolism > Lipid metabolism

Mycolic acids are alpha-alkyl, beta-hydroxy long-chain fatty acids, which are essential components of the cell walls of mycobacteria and related bacteria such as Nocardia and Rhodococcus. The structures of mycolic acids are composed of a meromycolic chain and an alpha-branch. Functional groups and carbon chain lengths vary depending on the genus, species and strain levels of bacteria. Corynebacteria also synthesize mycolic acids, called corynomycolic acids, which are shorter and less modified than mycobacterial mycolic acids. In mycobacteria, the biosynthetic pathway starts with de novo synthesis and elongation of fatty acids by FAS I and FAS II, respectively. FAS II products undergo further elongation, desaturation and modification to produce meromycolic acids, while carboxylation of very-long-chain acyl-CoA further elongated by FAS I yields carboxyacyl-CoA (alpha-branch). Mycolic beta-ketoester formed by condensation of the activated meromycolic chain and the carboxylated acyl chain, upon reduction, leads to the mature mycolate, TMM (trehalose monomycolate). Mycolyltransferase (Ag85) then catalyzes the transfer of a mycolate from TMM to the cell wall arabinogalactan and to other TMMs to form mAGP and TDM (trehalose dimycolate), respectively.

[Related pathways]
- Fatty acid biosynthesis; Starch and sucrose metabolism
